UDP-alpha-D-glucuronate biosynthesis in Neobacillus cucumis

Class: Nucleotide-sugar biosynthesis. Proteins placed by automatic annotation (unreviewed entries).

Sub-pathway: UDP-alpha-D-glucuronate from UDP-alpha-D-glucose
Step 1 of 1: UDP-glucose 6-dehydrogenase (EC 1.1.1.22). Genes: CVD27_21640 (A0A2N5H985), CVD27_12305 (A0A2N5HFH1)
  UDP-alpha-D-glucose + 2 NAD(+) + H2O = UDP-alpha-D-glucuronate + 2 NADH + 3 H(+) [RHEA:23596]
